MapMan bin: Cell cycle organisation > organellar DNA replication > type-Ia DNA topoisomerase
Species: Allium sativum
Database: MapMan bin assignment (PLAZA 5.0)
Identifier: 13.5.4
Parent bin: Cell cycle organisation > organellar DNA replication

Genes assigned to this bin (2):
- Asa1G01463
- Asa6G02513
